One subsystem of EMBL GEMs Azospirillum humicireducens SgZ 5, a genome-scale metabolic model of Azospirillum humicireducens SgZ 5: 8 reactions and 14 genes.
The model file names no subsystems; reactions are grouped by the subsystem or pathway that their identifiers have in BiGG, VMH, KEGG or MetaCyc, so a group may be only a fragment of its pathway.

reaction | equation | compartment | EC | gene rule | PMID
L-glutamate ferredoxin oxidoreductase | 2-Oxoglutarate + L-Glutamine + 2 H+ + 2 Reduced ferredoxin → 2 L-Glutamate + 2 Oxidized ferredoxin | cytosol | 1.4.7.1 | WP_063635529.1 | -
GLYCL 2 | CO2 + 5,10-Methylenetetrahydrofolate + NADH + Ammonium → Glycine + NAD+ + 5,6,7,8-Tetrahydrofolate | cytosol | 2.1.2.10 | WP_063634528.1 | -
Nitrogenase | 16 ATP + 16 H2O + 4 Ferredoxin (reduced form 4:2) + Nitrogen → 16 ADP + 6 H+ + H2 + 2 Ammonium + 16 Phosphate + 4 Ferredoxin (oxidized form 4:2) | cytosol | - | WP_063634021.1 and WP_063634024.1 and WP_063634026.1 and WP_063634029.1 and WP_063634030.1 and WP_063634031.1 and WP_063636194.1 | -
Nitrate reductase (Ubiquinol-8) | Ubiquinol-8 [cytosol] + Nitrate [periplasm] → Ubiquinone-8 [cytosol] + H2O [periplasm] + Nitrite [periplasm] | several | - | WP_063633627.1 and WP_063633630.1 and WP_063633632.1 | -
Nitrate reductase (Menaquinol-8) (periplasm) | Menaquinol 8 [cytosol] + Nitrate [periplasm] → Menaquinone 8 [cytosol] + H2O [periplasm] + Nitrite [periplasm] | several | 1.7.99.4 | WP_063633627.1 and WP_063633630.1 and WP_063633632.1 | -
Nitric oxide dioxygenase | NADH + 2 Nitric oxide + 2 O2 → H+ + NAD+ + 2 Nitrate | cytosol | 1.14.12.17 | WP_063635800.1 | -
Ferredoxin-nitrate reductase | 2 H+ + Nitrate + 2 Reduced ferredoxin → H2O + Nitrite + 2 Oxidized ferredoxin | cytosol | 1.7.7.2 | WP_063635958.1 | -
Nitric oxide dioxygenase | NADPH + 2 Nitric oxide + 2 O2 → H+ + NADP+ + 2 Nitrate | cytosol | 1.14.12.17 | WP_063635800.1 | -

Subsystem: Nitrogen metabolism